Mucin type O-glycan biosynthesis - Psittacula echo (Mauritius parakeet)
KEGG pathway pech00512
Organism: Psittacula echo (Mauritius parakeet) (Eukaryotes > Animals > Birds > Psittaciformes)
Genes are placed on KEGG's reference pathway by orthology. The organism may not use every step.
Only part of this genome's gene assignments is listed here.
Class: Metabolism > Glycan biosynthesis and metabolism

[O-glycan biosynthesis, mucin type core (module M00056, partly present)]
1) [Protein]-L-serine + UDP-N-acetyl-D-galactosamine => Tn antigen. Reaction R05907.
2) Tn antigen => Thomsen-Friedenreich antigen. UDP-D-galactose + Tn antigen <=> UDP + Thomsen-Friedenreich antigen (R05908, EC 2.4.1.122). Catalysed by glycoprotein-N-acetylgalactosamine 3-beta-galactosyltransferase: C1GALT1 (308233024).
3) Thomsen-Friedenreich antigen => (Gal)1 (GalNAc)1 (GlcNAc)1 (Ser/Thr)1. UDP-N-acetyl-D-glucosamine + Thomsen-Friedenreich antigen <=> UDP + G00025 (R05912, EC 2.4.1.102). Catalysed by N-acetylglucosaminyltransferase 3, mucin type: GCNT3 (308225422); beta-1,6-N-acetylglucosaminyltransferase 4: GCNT4 (308232444).
4) From the product of step 1: Tn antigen => (GalNAc)1 (GlcNAc)1 (Ser/Thr)1. Reaction R05909.
5) (GalNAc)1 (GlcNAc)1 (Ser/Thr)1 => (GalNAc)1 (GlcNAc)2 (Ser/Thr)1. UDP-N-acetyl-D-glucosamine + G00028 <=> UDP + G00029 (R05915, EC 2.4.1.148). Catalysed by N-acetylglucosaminyltransferase 3, mucin type: GCNT3.
6) From the product of step 1: Tn antigen => (GalNAc)1 (GlcNAc)1 (Ser/Thr)1. Reaction R05910.

[Further reactions]
* Sialyl T antigen => (Gal)1 (GalNAc)1 (Neu5Ac)2 (Ser/Thr)1. CMP-N-acetylneuraminate + Sialyl T antigen <=> CMP + G00027 (R05914, EC 2.4.3.7). Catalysed by N-acetylgalactosaminide alpha-2,6-sialyltransferase (sialyltransferase 7D): ST6GALNAC4 (308227849).
* (GalNAc)1 (GlcNAc)1 (Ser/Thr)1 => (Gal)1 (GalNAc)1 (GlcNAc)1 (Ser/Thr)1. UDP-D-galactose + G00031 <=> UDP + G00032 (R07628, EC 2.4.1.-). Catalysed by beta-1,4-galactosyltransferase 5: B4GALT5 (308226403).
